Starch and sucrose metabolism in Achromobacter xylosoxidans ERR2221247
Subsystem of AGORA2 Achromobacter xylosoxidans ERR2221247, a genome-scale metabolic model of Achromobacter xylosoxidans ERR2221247, version 2.01. It holds 7 reactions and 4 genes.

1. glycogen synthase (ADPGlc), EC 2.4.1.21
   ADP alpha-D-glucoside(2-) -> ADP + Glycogen + proton  (cytosol)
   Genes: ERR2221247.contigs.RAST.CDS.4060

2. maltose trehalose isomerase, EC 5.4.99.16
   Trehalose <-> Maltose  (cytosol)
   Genes: ERR2221247.contigs.RAST.CDS.4058

3. Amylomaltase (maltotriose), EC 2.4.1.25
   Maltose + maltotriose -> D-glucose + Maltotetraose  (cytosol)
   Genes: ERR2221247.contigs.RAST.CDS.4054

4. Amylomaltase (maltotetraose), EC 2.4.1.25
   Maltose + Maltotetraose -> D-glucose + maltopentaose  (cytosol)
   Genes: ERR2221247.contigs.RAST.CDS.4054

5. Amylomaltase (maltopentaose), EC 2.4.1.25
   Maltose + maltopentaose -> D-glucose + Maltohexaose  (cytosol)
   Genes: ERR2221247.contigs.RAST.CDS.4054

6. Amylomaltase (maltohexaose), EC 2.4.1.25
   Maltose + Maltohexaose -> D-glucose + maltoheptaose  (cytosol)
   Genes: ERR2221247.contigs.RAST.CDS.4054

7. Alpha-Glucosidase, EC 3.2.1.20
   Water + Maltose -> 2 D-glucose  (cytosol)
   Genes: ERR2221247.contigs.RAST.CDS.3096